AGORA2 Mesorhizobium loti MAFF303099: Glyoxylate and dicarboxylate metabolism
Organism: Mesorhizobium loti MAFF303099
21 reactions and 33 genes.
Reactions are grouped by the subsystem they have in other AGORA2 strains.

reaction | equation | compartment | EC | gene rule | PMID
(R)-3-Hydroxybutanoyl-CoA:NADP+ oxidoreductase | (R)-3-hydroxybutanoyl-CoA(4-) + NADP+ <=> Acetoacetyl-CoA + H+ + NADPH | cytoplasm | - | g.571.peg.2959 or g.571.peg.3459 or g.571.peg.3459 or g.571.peg.2959 | -
formamidase | Formamide + H2O => Formate + Ammonium | cytoplasm | 3.5.1.49 | - | -
Formate Dehydrogenase | Formate + NAD+ => CO2 + NADH | cytoplasm | 1.2.1.2 | g.571.peg.6159 or g.571.peg.5006 or g.571.peg.3218 | -
Glycoaldehyde:CO2 ligase | CO2 + glycolaldehyde => H+ + 3-hydroxypyruvate | cytoplasm | 4.1.1.40 | g.571.peg.5147 | -
hydroxypyruvate isomerase | 3-hydroxypyruvate <=> 2-Hydroxy-3-oxopropanoate | cytoplasm | 5.3.1.22 | g.571.peg.1135 or g.571.peg.7330 or g.571.peg.5270 | -
tartronate semialdehyde reductase irreversible | 2-Hydroxy-3-oxopropanoate + H+ + NADH => D-glycerate + NAD+ | cytoplasm | - | g.571.peg.1267 or g.571.peg.3379 or g.571.peg.1267 or g.571.peg.3379 | -
Glycerate Kinase | ATP + D-glycerate => D-Glycerate 2-phosphate + ADP + H+ | cytoplasm | 2.7.1.165, 2.7.1.31 | g.571.peg.2755 | -
tartronate semialdehyde reductase, NADP | 2-Hydroxy-3-oxopropanoate + H+ + NADPH <=> D-glycerate + NADP+ | cytoplasm | 1.1.1.60 | g.571.peg.1267 or g.571.peg.3379 or g.571.peg.3379 or g.571.peg.1267 | -
Glyoxylate synthase, reversible | CoA + H+ + L-malate <=> Acetyl-CoA + glyoxylate + H2O | cytoplasm | 2.3.3.9 | 266835.9.3688_45.peg | -
(3S)-3-Carboxy-3-hydroxypropanoyl-CoA glyoxylate-lyase | Malyl-CoA (iSO783) <=> Acetyl-CoA + glyoxylate + H+ | cytoplasm | - | g.571.peg.983 or g.571.peg.983 | -
glyoxalate carboligase | 2 glyoxylate + H+ => 2-Hydroxy-3-oxopropanoate + CO2 | cytoplasm | 4.1.1.47 | g.571.peg.1990 | -
Glyoxylate Oxidase | glyoxylate + H2O + NAD+ => 2 H+ + NADH + oxalate(2-) | cytoplasm | - | g.571.peg.2171 or g.571.peg.4574 or g.571.peg.29 or g.571.peg.600 or g.571.peg.4842 or g.571.peg.7226 or g.571.peg.2866 or g.571.peg.4801 or g.571.peg.1975 or g.571.peg.5463 | -
Glycolate dehydrogenase (NAD) | glyoxylate + H+ + NADH => glycolate + NAD+ | cytoplasm | 1.1.1.26 | (g.571.peg.3349 and (g.571.peg.166 or g.571.peg.3349)) or g.571.peg.3349 | -
Glycolate oxidase | glycolate + O2 => glyoxylate + Hydrogen peroxide | cytoplasm | 1.1.3.15 | g.571.peg.4370 and unknown gene | -
Glycolate Dehydrogenase (NADP) | glyoxylate + H+ + NADPH => glycolate + NADP+ | cytoplasm | 1.1.1.79 | (g.571.peg.3349 or g.571.peg.166) and g.571.peg.3349 | -
Glycolate oxidase | glycolate + Ubiquinone-8 => glyoxylate + Ubiquinol-8 | cytoplasm | 1.1.3.15 | g.571.peg.4765 and g.571.peg.4680 and g.571.peg.4370 | -
Glycolate oxidase | glycolate + Menaquinone 8 => glyoxylate + Menaquinol 8 | cytoplasm | 1.1.3.15 | g.571.peg.4765 and g.571.peg.4680 and g.571.peg.4370 | -
Glycolate oxidase | 2-Demethylmenaquinone 8 + glycolate => 2-Demethylmenaquinol 8 + glyoxylate | cytoplasm | 1.1.3.15 | g.571.peg.4765 and g.571.peg.4680 and g.571.peg.4370 | -
Ketohexokinase (D-Xylulose) | ATP + D-xylulose => ADP + H+ + D-Xylulose 1-phosphate | cytoplasm | 2.7.1.5 | - | -
lacaldehyde reductase (S-propane-1,2-diol forming) | H+ + (S)-lactaldehyde + NADH <=> (S)-propane-1,2-diol + NAD+ | cytoplasm | 1.1.1.77 | - | -
Phosphoglycolate Phosphatase | 2-phosphonatoglycolate(3-) + H2O => glycolate + phosphate | cytoplasm | 3.1.3.18 | g.571.peg.3297 or g.571.peg.5167 or g.571.peg.3948 | -

Genes: g.571.peg.2959, g.571.peg.3459, g.571.peg.6159, g.571.peg.5006, g.571.peg.3218, g.571.peg.5147, g.571.peg.1990, g.571.peg.2171, g.571.peg.4574, g.571.peg.29, g.571.peg.600, g.571.peg.4842, g.571.peg.7226, g.571.peg.2866, g.571.peg.4801, g.571.peg.1975, g.571.peg.5463, 266835.9.3688_45.peg, g.571.peg.2755, g.571.peg.3349, g.571.peg.166, g.571.peg.4370, g.571.peg.4765, g.571.peg.4680, g.571.peg.1135, g.571.peg.7330, g.571.peg.5270, g.571.peg.983, g.571.peg.3297, g.571.peg.5167, g.571.peg.3948, g.571.peg.1267, g.571.peg.3379